UDP-N-acetyl-alpha-D-glucosamine biosynthesis in Thiogranum longum

Class: Nucleotide-sugar biosynthesis. Proteins placed by automatic annotation (unreviewed entries).

Sub-pathway: UDP-N-acetyl-alpha-D-glucosamine from N-acetyl-alpha-D-glucosamine 1-phosphate
Step 1 of 1: UDP-N-acetylglucosamine diphosphorylase (EC 2.7.7.23); glucosamine-1-phosphate N-acetyltransferase (EC 2.3.1.157). Genes: glmU (DFR30_0142, A0A4R1H8Z2)
  N-acetyl-alpha-D-glucosamine 1-phosphate + UTP + H(+) = UDP-N-acetyl-alpha-D-glucosamine + diphosphate [RHEA:13509]
  alpha-D-glucosamine 1-phosphate + acetyl-CoA = N-acetyl-alpha-D-glucosamine 1-phosphate + CoA + H(+) [RHEA:13725]
